# RNA biosynthesis > RNA polymerase II-dependent transcription > ELONGATOR transcription elongation complex

Organism: Arabidopsis thaliana
Source: MapMan bin assignment (Mercator4 X4, Ensembl Plants 39)

RNA biosynthesis > RNA polymerase II-dependent transcription > ELONGATOR transcription elongation complex > ELP1 component (1):
- ABO1 (IKI3 family protein)

RNA biosynthesis > RNA polymerase II-dependent transcription > ELONGATOR transcription elongation complex > ELP2 component (1):
- ELP2 (elongator protein 2)

RNA biosynthesis > RNA polymerase II-dependent transcription > ELONGATOR transcription elongation complex > ELP4 component (1):
- ELO1 (Paxneb protein-like protein)

RNA biosynthesis > RNA polymerase II-dependent transcription > ELONGATOR transcription elongation complex > ELP5 component (1):
AT2G18410

RNA biosynthesis > RNA polymerase II-dependent transcription > ELONGATOR transcription elongation complex > ELP6 component (1):
- ELP6 (elongator protein 6)

RNA biosynthesis > RNA polymerase II-dependent transcription > ELONGATOR transcription elongation complex > DRL1 regulator protein (1):
- DRL1

Identifier: 15.3.7
Parent bin: RNA biosynthesis > RNA polymerase II-dependent transcription
Child terms with annotated genes: RNA biosynthesis > RNA polymerase II-dependent transcription > ELONGATOR transcription elongation complex > ELP1 component (1); RNA biosynthesis > RNA polymerase II-dependent transcription > ELONGATOR transcription elongation complex > ELP2 component (1); RNA biosynthesis > RNA polymerase II-dependent transcription > ELONGATOR transcription elongation complex > ELP4 component (1); RNA biosynthesis > RNA polymerase II-dependent transcription > ELONGATOR transcription elongation complex > ELP5 component (1); RNA biosynthesis > RNA polymerase II-dependent transcription > ELONGATOR transcription elongation complex > ELP6 component (1); RNA biosynthesis > RNA polymerase II-dependent transcription > ELONGATOR transcription elongation complex > DRL1 regulator protein (1)
